Predicted complex THAP5-THAP8
Organism: Homo sapiens
Complex Portal accession: CPX-18409

Components:
1. THAP5 (THAP domain-containing protein 5, UniProt Q7Z6K1)
2. THAP8 (THAP domain-containing protein 8, UniProt Q8NA92)

hu.MAP: huMAP3_07404.1
Evidence: machine learning method evidence used in automatic assertion (ECO:0008004)